Organism: Selaginella moellendorffii
Source: MapMan bin assignment (PLAZA 5.0)

Genes assigned to this bin (2):
- SMO141G0065
- SMO356G0735

MapMan bin: RNA biosynthesis > RNA polymerase II-dependent transcription > transcription co-activation > TAF module shared with SAGA/TFIId complexes > component TAF10
Identifier: 15.3.4.1.4
Parent bin: RNA biosynthesis > RNA polymerase II-dependent transcription > transcription co-activation > TAF module shared with SAGA/TFIId complexes
